Bacterial chemotaxis - Rubrivivax benzoatilyticus
KEGG pathway rbn02030
Organism: Rubrivivax benzoatilyticus (Prokaryotes > Bacteria > Betaproteobacteria > Rubrivivax)
Genes are placed on KEGG's reference pathway by orthology. The organism may not use every step.
Class: Cellular Processes > Cell motility

Chemotaxis is the process by which cells sense chemical gradients in their environment and then move towards more favorable conditions. In chemotaxis, events at the receptors control autophosphorylation of the CheA histidine kinase, and the phosphohistidine is the substrate for the response regulator CheY, which catalyzes the transfer of the phosphoryl group to a conserved aspartate. The resulting CheY-P can interact with the switch mechanism in the motor. This interaction causes a change in behavior, such as in direction or speed of rotation of flagella.

## Interactions and regulation (reference wiring, genes placed by orthology)
Key: -> activation, -| inhibition, => induced expression, =| repressed expression, --- binding, -+- dissociation, ..> indirect effect, -/- lost interaction, ... state change.
RBXJA2T_11161 [cheA]/RBXJA2T_13594 [cheA]/RBXJA2T_14071 [cheA] -> RBXJA2T_11106 [cheY] group (RBXJA2T_11106 [cheY], RBXJA2T_11126 [cheY], RBXJA2T_11136 [cheY], RBXJA2T_14081 [cheY], RBXJA2T_14536 [cheY], RBXJA2T_15293 [cheY]); RBXJA2T_14046 [cheB] group (RBXJA2T_14046 [cheB], RBXJA2T_15308 [cheB], RBXJA2T_18538 [cheB], RBXJA2T_13414 [cheBR]) (phosphorylation)
RBXJA2T_14046 [cheB] group -> RBXJA2T_00200 [mcp] group (RBXJA2T_00200 [mcp], RBXJA2T_03374 [mcp], RBXJA2T_03588 [mcp], RBXJA2T_04318 [mcp], RBXJA2T_07275 [mcp], RBXJA2T_10576 [mcp], RBXJA2T_11131 [mcp], RBXJA2T_11603 [mcp], RBXJA2T_13219 [mcp], RBXJA2T_13599 [mcp], RBXJA2T_13604 [mcp], RBXJA2T_13789 [mcp], RBXJA2T_13914 [mcp], RBXJA2T_14066 [mcp], RBXJA2T_14086 [mcp], RBXJA2T_14831 [mcp], RBXJA2T_14973 [mcp], RBXJA2T_15638 [mcp], RBXJA2T_15847 [mcp], RBXJA2T_15862 [mcp], RBXJA2T_16412 [mcp], RBXJA2T_17092 [mcp], RBXJA2T_17267 [mcp], RBXJA2T_17494 [mcp], RBXJA2T_18193 [mcp], RBXJA2T_19611 [mcp]); RBXJA2T_05173 [aer] group (RBXJA2T_05173 [aer], RBXJA2T_13319 [aer], RBXJA2T_14096 [aer], RBXJA2T_14876 [aer]) (demethylation, inhibition)
RBXJA2T_05173 [aer] group -> the complex of RBXJA2T_03379 [cheW] group (RBXJA2T_03379 [cheW], RBXJA2T_09217 [cheW], RBXJA2T_11777 [cheW], RBXJA2T_14061 [cheW]) + RBXJA2T_11161 [cheA]/RBXJA2T_13594 [cheA]/RBXJA2T_14071 [cheA]
RBXJA2T_00200 [mcp] group -> the complex of RBXJA2T_03379 [cheW] group + RBXJA2T_11161 [cheA]/RBXJA2T_13594 [cheA]/RBXJA2T_14071 [cheA]
RBXJA2T_11106 [cheY] group ..> the complex of RBXJA2T_00620 [fliN] + RBXJA2T_00625 [fliM] + RBXJA2T_13629 [fliG]
the complex of RBXJA2T_00620 [fliN] + RBXJA2T_00625 [fliM] + RBXJA2T_13629 [fliG] ..> the complex of RBXJA2T_14526 [motA] + RBXJA2T_14531 [motB]
RBXJA2T_18533 [cheD] -> RBXJA2T_00200 [mcp] group; RBXJA2T_05173 [aer] group
RBXJA2T_14051 [cheR] group (RBXJA2T_14051 [cheR], RBXJA2T_15298 [cheR], RBXJA2T_18528 [cheR], RBXJA2T_13414 [cheBR]) -> RBXJA2T_00200 [mcp] group; RBXJA2T_05173 [aer] group (methylation, inhibition)
RBXJA2T_14541 [cheZ] -| RBXJA2T_11106 [cheY] group (dephosphorylation)
RBXJA2T_00620 [fliN] -| RBXJA2T_11106 [cheY] group (dephosphorylation)
Maltose -> malE
D-Ribose -> RBXJA2T_11443 [rbsB]
Dipeptide -> RBXJA2T_07120 [dppA]

## Genes
RBXJA2T_00200: methyl-accepting chemotaxis sensory transducer [K03406]
RBXJA2T_03374: methyl-accepting chemotaxis sensory transducer [K03406]
RBXJA2T_03588: methyl-accepting chemotaxis sensory transducer [K03406]
RBXJA2T_04318: methyl-accepting chemotaxis sensory transducer [K03406]
RBXJA2T_07275: methyl-accepting chemotaxis sensory transducer [K03406]
RBXJA2T_10576: methyl-accepting chemotaxis sensory transducer [K03406]
RBXJA2T_11131: putative methyl-accepting chemotaxis protein [K03406]
RBXJA2T_11603: methyl-accepting chemotaxis sensory transducer [K03406]
RBXJA2T_13219: methyl-accepting chemotaxis sensory transducer [K03406]
RBXJA2T_13599: methyl-accepting chemotaxis sensory transducer [K03406]
RBXJA2T_13604: methyl-accepting chemotaxis sensory transducer [K03406]
RBXJA2T_13789: chemotaxis sensory transducer [K03406]
RBXJA2T_13914: methyl-accepting chemotaxis sensory transducer [K03406]
RBXJA2T_14066: methyl-accepting chemotaxis sensory transducer [K03406]
RBXJA2T_14086: methyl-accepting chemotaxis sensory transducer [K03406]
RBXJA2T_14831: methyl-accepting chemotaxis sensory transducer [K03406]
RBXJA2T_14973: Cache sensor-containing methyl-accepting chemotaxis sensory transducer [K03406]
RBXJA2T_15638: methyl-accepting chemotaxis sensory transducer [K03406]
RBXJA2T_15847: methyl-accepting chemotaxis sensory transducer [K03406]
RBXJA2T_15862: methyl-accepting chemotaxis sensory transducer [K03406]
RBXJA2T_16412: Cache sensor-containing methyl-accepting chemotaxis sensory transducer [K03406]
RBXJA2T_17092: methyl-accepting chemotaxis sensory transducer [K03406]
RBXJA2T_17267: methyl-accepting chemotaxis sensory transducer [K03406]
RBXJA2T_17494: methyl-accepting chemotaxis sensory transducer [K03406]
RBXJA2T_18193: methyl-accepting chemotaxis sensory transducer [K03406]
RBXJA2T_19611: methyl-accepting chemotaxis sensory transducer protein [K03406]
RBXJA2T_05173: Pas/Pac sensor containing methyl-accepting chemotaxis sensory transducer [K03776]
RBXJA2T_13319: methyl-accepting chemotaxis protein [K03776]
RBXJA2T_14096: Pas/Pac sensor containing methyl-accepting chemotaxis sensory transducer [K03776]
RBXJA2T_14876: aerotaxis sensor receptor [K03776]
malE (RBXJA2T_07338): maltose ABC transporter periplasmic protein [K10108]
RBXJA2T_11443: periplasmic sugar binding protein [K10439]
RBXJA2T_07120: extracellular solute-binding protein family 5 [K12368]
RBXJA2T_11161: CheA signal transduction histidine kinase [K03407; EC 2.7.13.3]
RBXJA2T_13594: CheA signal transduction histidine kinase [K03407; EC 2.7.13.3]
RBXJA2T_14071: CheA signal transduction histidine kinase [K03407; EC 2.7.13.3]
RBXJA2T_03379: CheW protein [K03408]
RBXJA2T_09217: CheW protein [K03408]
RBXJA2T_11777: CheW protein [K03408]
RBXJA2T_14061: CheW protein [K03408]
RBXJA2T_11106: chemotaxis signal transduction protein CheY [K03413]
RBXJA2T_11126: chemotaxis response regulator CheY [K03413]
RBXJA2T_11136: response regulator receiver protein [K03413]
RBXJA2T_14081: response regulator receiver protein [K03413]
RBXJA2T_14536: response regulator receiver protein [K03413]
RBXJA2T_15293: response regulator receiver protein [K03413]
RBXJA2T_14541: chemotaxis phosphatase, CheZ [K03414]
RBXJA2T_14046: chemotaxis-specific methylesterase [K03412; EC 3.1.1.61, 3.5.1.44]
RBXJA2T_15308: response regulator receiver modulated CheB methylesterase [K03412; EC 3.1.1.61, 3.5.1.44]
RBXJA2T_18538: chemotaxis response regulator [K03412; EC 3.1.1.61, 3.5.1.44]
RBXJA2T_13414: MCP methyltransferase/methylesterase, CheR/CheB with PAS/PAC sensor [K13924; EC 2.1.1.80, 3.1.1.61]
RBXJA2T_18533: chemoreceptor glutamine deamidase CheD [K03411; EC 3.5.1.44]
RBXJA2T_14051: MCP methyltransferase, CheR-type [K00575; EC 2.1.1.80]
RBXJA2T_15298: CheR-type MCP methyltransferase [K00575; EC 2.1.1.80]
RBXJA2T_18528: MCP methyltransferase, CheR-type [K00575; EC 2.1.1.80]
RBXJA2T_13629: flagellar motor switch protein FliG [K02410]
RBXJA2T_00625: flagellar motor switch protein FliM [K02416]
RBXJA2T_00620: flagellar motor switch protein [K02417]
RBXJA2T_14526: chemotaxis signal transduction protein CheY [K02556]
RBXJA2T_14531: OmpA/MotB domain-containing protein [K02557]
